Organism: Populus trichocarpa
Source: MapMan bin assignment (PLAZA 5.0)

Genes assigned to this bin (1):
- LOC18102713 (actin-related protein 5)

MapMan bin: Chromatin organisation > nucleosome remodeling > INO80 chromatin remodeling complex > component ARP5
Identifier: 12.4.3.2
Parent bin: Chromatin organisation > nucleosome remodeling > INO80 chromatin remodeling complex
